One subsystem of EMBL GEMs Arenimonas malthae CC JY 1, a genome-scale metabolic model of Arenimonas malthae CC JY 1: 10 reactions and 6 genes.
The model file names no subsystems; reactions are grouped by the subsystem or pathway that their identifiers have in BiGG, VMH, KEGG or MetaCyc, so a group may be only a fragment of its pathway.

1. 3-hydroxyisobutyryl-CoA hydrolase, EC 3.1.2.4
   H2O + (S)-3-Hydroxyisobutyryl-CoA -> CoA + H+ + 3-Hydroxy-2-methylpropanoate  (cytosol)

2. 3-hydroxyisobutyrate dehydrogenase, EC 1.1.1.35
   NAD+ + 3-Hydroxy-2-methylpropanoate -> H+ + NADH + (S)-Methylmalonate semialdehyde  (cytosol)
   Genes: WP_043805484.1

3. Acyl CoA dehydrogenase  isobutyryl CoA, EC 1.3.99.2
   O2 + 2 Isobutyryl-CoA -> 2 H2O + 2 2-Methylprop-2-enoyl-CoA  (cytosol)
   Genes: WP_043801280.1

4. L-threonine deaminase, EC 4.3.1.19
   L-Threonine -> 2-Oxobutanoate + Ammonium  (cytosol)
   Genes: WP_043799827.1

5. Valine dehydrogenase, EC 1.4.1.23, 1.4.1.9
   H2O + NAD+ + L-Valine <-> 3-Methyl-2-oxobutanoate + H+ + NADH + Ammonium  (cytosol)
   Genes: WP_043799711.1

6. Valine transaminase, EC 2.6.1.6
   2-Oxoglutarate + L-Valine <-> 3-Methyl-2-oxobutanoate + L-Glutamate  (cytosol)
   Genes: WP_043801098.1 or WP_043803722.1

7. Isoleucine transaminase, EC 2.6.1.42
   2-Oxoglutarate + L-Isoleucine <-> (S)-3-Methyl-2-oxopentanoate + L-Glutamate  (cytosol)
   Genes: WP_043803722.1

8. Leucine transaminase, EC 2.6.1.67
   2-Oxoglutarate + L-Leucine <-> 4-Methyl-2-oxopentanoate + L-Glutamate  (cytosol)
   Genes: WP_043801098.1

9. Leucine transaminase (irreversible), EC 2.6.1.67
   4-Methyl-2-oxopentanoate + L-Glutamate -> 2-Oxoglutarate + L-Leucine  (cytosol)
   Genes: WP_043803722.1

10. L leucine dehydrogenase, EC 1.4.1.9
   H2O + L-Leucine + NAD+ <-> 4-Methyl-2-oxopentanoate + H+ + NADH + Ammonium  (cytosol)
   Genes: WP_043799711.1

Subsystem: Valine, leucine, and isoleucine metabolism